Purine biosynthesis in Methyloradius palustris Zm11

Genome GCF_019703875.1 (Betaproteobacteria); 16 of 20 orthologous groups present.

- PurF, Glutamine phosphoribosylpyrophosphate amidotransferase (COG0034; EC 2.4.2.14): ZMTM_RS05935 (WP_221765376.1, 513 aa)
  5-phospho-beta-D-ribosylamine + L-glutamate + diphosphate = 5-phospho-alpha-D-ribose 1-diphosphate + L-glutamine + H2O
- PurD, Phosphoribosylamine-glycine ligase (COG0151; EC 6.3.4.13): ZMTM_RS01720 (WP_221764625.1, 422 aa)
  5-phospho-beta-D-ribosylamine + glycine + ATP = N(1)-(5-phospho-beta-D-ribosyl)glycinamide + ADP + phosphate + H(+)
- PurT, Formate-dependent phosphoribosylglycinamide formyltransferase (COG0027; EC 2.1.2.-): ZMTM_RS08155 (WP_221763410.1, 401 aa)
- PurU, Formyltetrahydrofolate hydrolase (COG0788; EC 3.5.1.10): ZMTM_RS12570 (WP_221764169.1, 285 aa)
  (6R)-10-formyltetrahydrofolate + H2O = (6S)-5,6,7,8-tetrahydrofolate + formate + H(+)
- PurL1, Phosphoribosylformylglycinamidine (FGAM) synthase, synthetase domain (COG0046; EC 6.3.5.3): ZMTM_RS09480 (WP_221763643.1, 1318 aa)
  N(2)-formyl-N(1)-(5-phospho-beta-D-ribosyl)glycinamide + L-glutamine + ATP + H2O = 2-formamido-N(1)-(5-O-phospho-beta-D-ribosyl)acetamidine + L-glutamate + ADP + phosphate + H(+)
- PurL2, Phosphoribosylformylglycinamidine (FGAM) synthase, glutamine amidotransferase domain (COG0047; EC 6.3.5.3): ZMTM_RS09480 (WP_221763643.1, 1318 aa)
  N(2)-formyl-N(1)-(5-phospho-beta-D-ribosyl)glycinamide + L-glutamine + ATP + H2O = 2-formamido-N(1)-(5-O-phospho-beta-D-ribosyl)acetamidine + L-glutamate + ADP + phosphate + H(+)
- PurM, Phosphoribosylaminoimidazole (AIR) synthetase (COG0150; EC 6.3.3.1): ZMTM_RS01030 (WP_221765518.1, 339 aa)
  2-formamido-N(1)-(5-O-phospho-beta-D-ribosyl)acetamidine + ATP = 5-amino-1-(5-phospho-beta-D-ribosyl)imidazole + ADP + phosphate + H(+)
- PurK, Phosphoribosylaminoimidazole carboxylase (NCAIR synthetase) (COG0026; EC 6.3.4.18): ZMTM_RS10920 (WP_221763876.1, 380 aa)
  5-amino-1-(5-phospho-beta-D-ribosyl)imidazole + hydrogencarbonate + ATP = 5-carboxyamino-1-(5-phospho-D-ribosyl)imidazole + ADP + phosphate + 2 H(+)
- PurE, Phosphoribosylcarboxyaminoimidazole (NCAIR) mutase (COG0041; EC 5.4.99.18): ZMTM_RS10925 (WP_221763877.1, 170 aa)
  5-carboxyamino-1-(5-phospho-D-ribosyl)imidazole + H(+) = 5-amino-1-(5-phospho-D-ribosyl)imidazole-4-carboxylate
- PurC, Phosphoribosylaminoimidazole-succinocarboxamide (SAICAR) synthase (COG0152; EC 6.3.2.6): ZMTM_RS11070 (WP_221763901.1, 299 aa)
  5-amino-1-(5-phospho-D-ribosyl)imidazole-4-carboxylate + L-aspartate + ATP = (2S)-2-[5-amino-1-(5-phospho-beta-D-ribosyl)imidazole-4-carboxamido]succinate + ADP + phosphate + 2 H(+)
- PurB, Adenylosuccinate lyase (COG0015; EC 4.3.2.2): ZMTM_RS04740 (WP_221765164.1, 456 aa)
  (1) N(6)-(1,2-dicarboxyethyl)-AMP = fumarate + AMP. (2) (2S)-2-[5-amino-1-(5-phospho-beta-D-ribosyl)imidazole-4-carboxamido]succinate = 5-amino-1-(5-phospho-beta-D-ribosyl)imidazole-4-carboxamide + fumarate
- PurH, Phosphoribosylaminoimidazolecarboxamide formyltransferase (AICAR transformylase) (COG0138; EC 2.1.2.3): ZMTM_RS01725 (WP_221764626.1, 531 aa)
  (6R)-10-formyltetrahydrofolate + 5-amino-1-(5-phospho-beta-D-ribosyl)imidazole-4-carboxamide = 5-formamido-1-(5-phospho-D-ribosyl)imidazole-4-carboxamide + (6S)-5,6,7,8-tetrahydrofolate
- PurA, Adenylosuccinate synthase (COG0104; EC 6.3.4.4): ZMTM_RS07745 (WP_221763335.1, 437 aa)
  IMP + L-aspartate + GTP = N(6)-(1,2-dicarboxyethyl)-AMP + GDP + phosphate + 2 H(+)
- GuaB, IMP dehydrogenase/GMP reductase (COG0516; EC 1.1.1.205): ZMTM_RS05500 (WP_221765299.1, 486 aa)
  IMP + NAD(+) + H2O = XMP + NADH + H(+)
- GuaA1, GMP synthase, glutamine amidotransferase domain (COG0518; EC 6.3.5.2): ZMTM_RS05495 (WP_221765298.1, 527 aa), ZMTM_RS10655 (WP_221763832.1, 235 aa)
  XMP + L-glutamine + ATP + H2O = GMP + L-glutamate + AMP + diphosphate + 2 H(+)
- GuaA2, GMP synthase, PP-ATPase domain/subunit (COG0519; EC 6.3.5.2): ZMTM_RS05495 (WP_221765298.1, 527 aa)
  XMP + L-glutamine + ATP + H2O = GMP + L-glutamate + AMP + diphosphate + 2 H(+)
Not found in this genome: PurN (COG0299), PurS (COG1828), PurP (COG1759), PurO (COG3363)
